# Glutathione metabolism - Acetilactobacillus jinshanensis
KEGG pathway lji00480
Organism: Acetilactobacillus jinshanensis (Prokaryotes > Bacteria > Bacilli > Acetilactobacillus)
The steps and any description are KEGG's general ones. This genome's genes are matched to them by orthology.
Class: Metabolism > Metabolism of other amino acids

[Reactions]
NADPH + Glutathione disulfide => NADP+ + Glutathione. 2 Glutathione + NADP+ <=> Glutathione disulfide + NADPH + H+ (R00115, EC 1.8.1.7). Catalysed by glutathione reductase (NADPH): ELX58_00225, ELX58_04045, ELX58_04135.
Glutathione => Glutathione disulfide. Hydrogen peroxide + 2 Glutathione <=> Glutathione disulfide + 2 H2O (R00274, EC 1.11.1.9). Catalysed by glutathione peroxidase: ELX58_04425.
Cys-Gly => Glycine + L-Cysteine. Cys-Gly + H2O <=> L-Cysteine + Glycine (R00899, EC 3.4.11.2). Catalysed by aminopeptidase N: ELX58_02840.
R-S-Cysteinylglycine => S-Substituted L-cysteine + Glycine. R-S-Cysteinylglycine + H2O <=> S-Substituted L-cysteine + Glycine (R04951, EC 3.4.11.2). Catalysed by aminopeptidase N: ELX58_02840.
NADP+ => NADPH. 6-Phospho-D-gluconate + NADP+ <=> D-Ribulose 5-phosphate + CO2 + NADPH + H+ (R01528, EC 1.1.1.44). Catalysed by 6-phosphogluconate dehydrogenase: gndA (ELX58_07555), gndA (ELX58_07585).
NADP+ => NADPH. beta-D-Glucose 6-phosphate + NADP+ <=> D-Glucono-1,5-lactone 6-phosphate + NADPH + H+ (R02736, EC 1.1.1.363, 1.1.1.49). Catalysed by glucose-6-phosphate 1-dehydrogenase: ELX58_07550.
